Organism: Dimargaris cristalligena. Proteins placed by automatic annotation (unreviewed entries).

Other members. Genes: MEF1 (BJ085DRAFT_21603, A0A4P9ZLS2)

Pathway: polypeptide chain elongation (protein biosynthesis) in Dimargaris cristalligena.
